Phosphatidylinositol signaling pathway in Clupea harengus

Class: Signal transduction. Proteins placed by automatic annotation (unreviewed entries).

Member. Genes: inpp4ab (A0A6P8EPP5), inpp4aa (A0A6P8GZ12)
  1D-myo-inositol 3,4-bisphosphate + H2O = 1D-myo-inositol 3-phosphate + phosphate [RHEA:43388]
  1D-myo-inositol 1,3,4-trisphosphate + H2O = 1D-myo-inositol 1,3-bisphosphate + phosphate [RHEA:43392]
Member. Genes: inpp4aa (A0A6P3W951), inpp4ab (A0A6P8EP27)
  1D-myo-inositol 1,3,4-trisphosphate + H2O = 1D-myo-inositol 1,3-bisphosphate + phosphate [RHEA:43392]
  1D-myo-inositol 3,4-bisphosphate + H2O = 1D-myo-inositol 3-phosphate + phosphate [RHEA:43388]
